One subsystem of Gut microbiome atlas model msp_1437, a genome-scale metabolic model of unclassified Lachnoclostridium (metagenomic species pangenome msp_1437): 7 reactions.
The model file names no subsystems; reactions are grouped by the subsystem or pathway that their identifiers have in BiGG, VMH, KEGG or MetaCyc, so a group may be only a fragment of its pathway.

1. ATP:4-amino-5-hydroxymethyl-2-methylpyrimidine 5-phosphotransferase, EC 2.7.1.49
   ATP + Toxopyrimidine => ADP + 4-Amino-5-phosphomethyl-2-methylpyrimidine  (cytosol)

2. ATP:4-amino-2-methyl-5-phosphomethylpyrimidine phosphotransferase, EC 2.7.4.7
   ATP + 4-Amino-5-phosphomethyl-2-methylpyrimidine <=> ADP + 4-Amino-2-methyl-5-diphosphomethylpyrimidine  (cytosol)

3. 2-Methyl-4-amino-5-hydroxymethylpyrimidine-diphosphate:4-methyl-5-, EC 2.5.1.3
   H+ + 4-Methyl-5--2-phosphoethyl-thiazole + 4-Amino-2-methyl-5-diphosphomethylpyrimidine <=> PPi + Thiamine phosphate  (cytosol)

4. thiamin phosphatase, extracellular, EC 3.1.3.-, 3.1.3.2
   H2O + Thiamine phosphate => Phosphate + H+ + Thiamin  (cytosol)

5. ATP:thiamin pyrophosphotransferase, EC 2.7.6.2
   ATP + Thiamin => AMP + TPP  (cytosol)

6. 1-Deoxy-D-xylulose-5-phosphate pyruvate-lyase (carboxylating), EC 2.2.1.7
   Pyruvate + H+ + Glyceraldehyde3-phosphate => CO2 + 1-deoxy-D-xylulose5-phosphate  (cytosol)

7. L-cysteine:[ThiI] sulfurtransferase, EC 2.8.1.7
   L-Cysteine + C15811 <=> L-Alanine + C15812  (cytosol)

Subsystem: Thiamine metabolism